Organism: Chenopodium quinoa
Source: MapMan bin assignment (MapMan store resource 546)

Genes assigned to this bin (4):
aur62000719-ra, aur62005245-ra, aur62026623-ra, aur62034877-ra

MapMan bin: Protein biosynthesis > translation initiation > Pre-Initiation Complex (PIC) module > eIF3 mRNA-to-PIC binding complex > component eIF3a
Identifier: 17.3.1.3.1
Parent bin: Protein biosynthesis > translation initiation > Pre-Initiation Complex (PIC) module > eIF3 mRNA-to-PIC binding complex
